Terpenoid backbone biosynthesis in Lyngbya aestuarii BL J
Subsystem of EMBL GEMs Lyngbya aestuarii BL J, a genome-scale metabolic model of Lyngbya aestuarii BL J. It holds 3 reactions and 2 genes.
The model file names no subsystems; reactions are grouped by the subsystem or pathway that their identifiers have in BiGG, VMH, KEGG or MetaCyc, so a group may be only a fragment of its pathway.

1. 2C-methyl-D-erythritol 2,4 cyclodiphosphate dehydratase
   2-C-methyl-D-erythritol 2,4-cyclodiphosphate + NADPH -> 1-hydroxy-2-methyl-2-(E)-butenyl 4-diphosphate + H2O + NADP+  (cytosol)
   Genes: WP_023069275.1

2. 1-hydroxy-2-methyl-2-(E)-butenyl 4-diphosphate reductase (dmpp), EC 1.17.1.2
   H+ + 1-hydroxy-2-methyl-2-(E)-butenyl 4-diphosphate + NADPH -> Dimethylallyl diphosphate + H2O + NADP+  (cytosol)
   Genes: WP_023068695.1

3. 1-hydroxy-2-methyl-2-(E)-butenyl 4-diphosphate reductase (ipdp), EC 1.17.1.2
   H+ + 1-hydroxy-2-methyl-2-(E)-butenyl 4-diphosphate + NADPH -> H2O + Isopentenyl diphosphate + NADP+  (cytosol)
   Genes: WP_023068695.1

Genes: WP_023068695.1, WP_023069275.1